Organism: Oryza rufipogon

Inferred computationally, by protein orthology, from the curated rice pathway; names of forms and residue numbers follow that pathway's proteins.

Steps:

Reaction 1: (-)-(4S)-limonene synthase
Inputs: GPP
Outputs: (-)-limonene + PPi
Compartment: plastid stroma
Enzyme or catalyst: (4S)-limonene synthase, (4S)-limonene synthase activity (EC 4.2.3.16)
Where:
  GPP = geranyl diphosphate
  (-)-limonene = (4S)-limonene
  (4S)-limonene synthase = any of ORUFI01G00550, ORUFI01G27050

Genes (2): ORUFI01G00550, ORUFI01G27050

Pathway: Oleoresin monoterpene volatiles biosynthesis
Plant Reactome R-ORU-1119593; GO: monoterpene biosynthetic process (GO:0043693)

Parent pathway: Secondary metabolism